# mTOR signaling pathway - Orcinus orca (killer whale)
KEGG pathway oor04150
Organism: Orcinus orca (killer whale) (Eukaryotes > Animals > Mammals > Artiodactyla)
Derived from the reference map by orthology, which does not show that the pathway is active here.
Class: Environmental Information Processing > Signal transduction

## Interactions and regulation (reference wiring, genes placed by orthology)
L-Leucine inhibits SESN2.
SESN2 inhibits MIOS group (MIOS, SEH1L, WDR24, WDR59, SEC13).
MIOS group inhibits DEPDC5/NPRL2/NPRL3.
DEPDC5/NPRL2/NPRL3 inhibits RRAGA/RRAGB.
RRAGA/RRAGB binds RRAGD/RRAGC.
L-Arginine inhibits CASTOR1.
CASTOR1 inhibits MIOS group.
CASTOR1 binds CASTOR2.
SLC7A5 binds SLC3A2.
AMP activates PRKAA1/PRKAA2.
PRKAA1/PRKAA2 activates the complex of TSC1/TSC2 + TBC1D7 by phosphorylation.
PRKAA1/PRKAA2 inhibits MTOR by phosphorylation.
The complex of TSC1/TSC2 + TBC1D7 inhibits RHEB.
RHEB activates MTOR.
MTOR binds MLST8, TELO2, RPTOR and TTI1.
MTOR activates CLIP1, GRB10/101284329 [GRB10], LPIN3/LPIN1/LPIN2 and RPS6KB1/RPS6KB2 by phosphorylation.
MTOR inhibits ULK1/ULK2 and EIF4EBP1 by phosphorylation.
TELO2 binds TTI1.
EIF4EBP1 inhibits EIF4E2 group (EIF4E2, EIF4E, EIF4E1B, 101277344 [EIF4E]).
RPS6KB1/RPS6KB2 activates EIF4B/101283483 [EIF4B] and RPS6 group (RPS6, 101273702 [RP-S6e], 101274788 [RP-S6e], 117196421 [RP-S6e]) by phosphorylation.
The complex of STK11 + STRADA/STRADB + CAB39L/CAB39 activates PRKAA1/PRKAA2 by phosphorylation.
SLC38A9 activates LAMTOR1 group (LAMTOR1, LAMTOR2, LAMTOR3, LAMTOR4, LAMTOR5, 101286270 [LAMTOR2]).
LAMTOR1 group activates the complex of RRAGA/RRAGB + RRAGD/RRAGC.
The complex of RRAGA/RRAGB + RRAGD/RRAGC activates MTOR.
ATP6V1A group (ATP6V1A, ATP6V1B1, ATP6V1B2, ATP6V1C1, ATP6V1C2, ATP6V1D, ATP6V1E1, ATP6V1E2, ATP6V1F, ATP6V1G2, ATP6V1G3, ATP6V1G1, ATP6V1H) activates LAMTOR1 group.
FNIP1/FNIP2 binds FLCN.
The complex of FLCN + FNIP1/FNIP2 activates the complex of RRAGA/RRAGB + RRAGD/RRAGC.
SKP2 inhibits RRAGA/RRAGB by ubiquitination.
RNF152 inhibits RRAGA/RRAGB by ubiquitination.
WNT1 group (WNT1, WNT2, WNT2B, WNT3, WNT3A, WNT4, WNT5A, WNT5B, WNT6, WNT7A, WNT7B, WNT8A, WNT8B, WNT9B, WNT9A, WNT10B, WNT10A, WNT11, WNT16) activates the complex of FZD1 group (FZD1, FZD7, FZD2, FZD3, FZD4, FZD8, FZD5, FZD6, FZD9, FZD10) + LRP5/LRP6.
The complex of FZD1 group + LRP5/LRP6 activates DVL3/DVL2/DVL1.
DVL3/DVL2/DVL1 inhibits GSK3B.
GSK3B activates the complex of TSC1/TSC2 + TBC1D7 by phosphorylation.
TNF activates TNFRSF1A.
TNFRSF1A activates IKBKB.
IKBKB inhibits the complex of TSC1/TSC2 + TBC1D7 by phosphorylation.
FZD1 group binds LRP5/LRP6.
DDIT4 activates the complex of TSC1/TSC2 + TBC1D7.
DEPTOR inhibits MTOR.
PTEN inhibits Phosphatidylinositol-3,4,5-trisphosphate by phosphorylation.
Phosphatidylinositol-3,4,5-trisphosphate activates PDPK1.
PDPK1 activates AKT2/AKT1/AKT3 by phosphorylation.
AKT2/AKT1/AKT3 activates CHUK.
AKT2/AKT1/AKT3 inhibits AKT1S1 and the complex of TSC1/TSC2 + TBC1D7 by phosphorylation.
AKT1S1 inhibits RPTOR and MTOR.
CHUK activates MTOR by phosphorylation.
MTOR binds RICTOR.
MTOR activates RHOA, PRKCA/PRKCB/PRKCG and SGK1 by phosphorylation.
RICTOR binds MAPKAP1/101276251 [MAPKAP1] and PRR5L/PRR5.
IGF1/INS activates IGF1R/INSR.
IGF1R/INSR activates GRB2 and IRS1.
GRB2 activates SOS2/SOS1/105748221 [SOS].
SOS2/SOS1/105748221 [SOS] activates HRAS group (HRAS, KRAS, NRAS, 101271947 [HRAS]).
HRAS group activates BRAF/RAF1.
BRAF/RAF1 activates MAP2K1/MAP2K2 by phosphorylation.
MAP2K1/MAP2K2 activates MAPK1/MAPK3 by phosphorylation.
MAPK1/MAPK3 activates RPS6KA3 group (RPS6KA3, RPS6KA2, RPS6KA1, RPS6KA6) by phosphorylation.
MAPK1/MAPK3 inhibits the complex of TSC1/TSC2 + TBC1D7 by phosphorylation.
RPS6KA3 group inhibits the complex of TSC1/TSC2 + TBC1D7 by phosphorylation.
IRS1 activates PIK3CA group (PIK3CA, PIK3CD, PIK3CB, PIK3R3, PIK3R2, PIK3R1) by phosphorylation.
PIK3CA group activates Phosphatidylinositol-3,4,5-trisphosphate.
PIK3CA group activates MTOR by phosphorylation.
GRB10/101284329 [GRB10] inhibits IGF1R/INSR.
RPS6KB1/RPS6KB2 inhibits IRS1 by phosphorylation.

## Genes
WNT2 (101279049): protein Wnt-2 [K00182]
WNT2B (101289035): protein Wnt-2b isoform X2 [K00182]
WNT3 (101279993): proto-oncogene Wnt-3 isoform X3 [K00312]
WNT3A (101282623): protein Wnt-3a [K00312]
WNT4 (101270876): protein Wnt-4 isoform X2 [K00408]
WNT5A (101278965): protein Wnt-5a isoform X2 [K00444]
WNT5B (101289426): protein Wnt-5b [K00444]
WNT6 (101288015): protein Wnt-6 isoform X2 [K00445]
WNT7A (101278865): protein Wnt-7a [K00572]
WNT7B (101282844): protein Wnt-7b isoform X3 [K00572]
WNT8A (101278440): protein Wnt-8a isoform X2 [K00714]
WNT8B (101284317): protein Wnt-8b [K00714]
PIK3CA (101278075): phosphatidylinositol 4,5-bisphosphate 3-kinase catalytic subunit alpha isoform [K00922; EC 2.7.1.153]
PIK3CD (101278974): phosphatidylinositol 4,5-bisphosphate 3-kinase catalytic subunit delta isoform isoform X2 [K00922; EC 2.7.1.153]
PIK3CB (101283011): phosphatidylinositol 4,5-bisphosphate 3-kinase catalytic subunit beta isoform isoform X1 [K00922; EC 2.7.1.153]
WNT9B (101280238): protein Wnt-9b [K01064]
WNT9A (101282876): protein Wnt-9a isoform X2 [K01064]
PTEN (101289838): phosphatidylinositol 3,4,5-trisphosphate 3-phosphatase and dual-specificity protein phosphatase PTEN [K01110; EC 3.1.3.16, 3.1.3.48, 3.1.3.67]
WNT10B (101270797): protein Wnt-10b [K01357]
WNT10A (101287762): protein Wnt-10a [K01357]
WNT11 (101284277): protein Wnt-11 isoform X1 [K01384]
WNT16 (101286771): protein Wnt-16 [K01558]
ATP6V1H (101283671): V-type proton ATPase subunit H isoform X1 [K02144]
ATP6V1A (101271026): V-type proton ATPase catalytic subunit A [K02145; EC 7.1.2.2]
ATP6V1B1 (101282169): V-type proton ATPase subunit B, kidney isoform [K02147]
ATP6V1B2 (101285856): V-type proton ATPase subunit B, brain isoform [K02147]
ATP6V1C1 (101271528): V-type proton ATPase subunit C 1 [K02148]
ATP6V1C2 (101290394): V-type proton ATPase subunit C 2 isoform X1 [K02148]
ATP6V1D (101281033): V-type proton ATPase subunit D isoform X1 [K02149]
ATP6V1E1 (101275163): V-type proton ATPase subunit E 1 [K02150]
ATP6V1E2 (101275901): V-type proton ATPase subunit E 2 [K02150]
ATP6V1F (101277349): V-type proton ATPase subunit F [K02151]
ATP6V1G2 (101270771): V-type proton ATPase subunit G 2 isoform X1 [K02152]
ATP6V1G3 (101278879): V-type proton ATPase subunit G 3 [K02152]
ATP6V1G1 (101285773): V-type proton ATPase subunit G 1 [K02152]
FZD2 (101275160): frizzled-2 [K02235]
FZD3 (101285690): frizzled-3 isoform X2 [K02329]
DVL3 (101270557): LOW QUALITY PROTEIN: segment polarity protein dishevelled homolog DVL-3 [K02353]
DVL2 (101274659): segment polarity protein dishevelled homolog DVL-2 isoform X7 [K02353]
DVL1 (101278332): segment polarity protein dishevelled homolog DVL-1 isoform X2 [K02353]
FZD4 (101278647): frizzled-4 [K02354]
FZD8 (101277128): frizzled-8 [K02375]
FZD5 (101285816): frizzled-5 [K02375]
FZD6 (101270887): frizzled-6 [K02376]
FZD1 (101276229): frizzled-1 [K02432]
FZD7 (101277955): frizzled-7 [K02432]
PIK3R3 (101277568): phosphatidylinositol 3-kinase regulatory subunit gamma isoform X1 [K02649]
PIK3R2 (101281352): phosphatidylinositol 3-kinase regulatory subunit beta isoform X2 [K02649]
PIK3R1 (101285437): phosphatidylinositol 3-kinase regulatory subunit alpha isoform X1 [K02649]
PRKCA (101276350): protein kinase C alpha type [K02677; EC 2.7.11.13]
101271947: GTPase HRas-like isoform X4 [K02833]
HRAS (101286301): GTPase HRas isoform X2 [K02833]
FZD9 (101283735): frizzled-9 [K02842]
FZD10 (101284263): frizzled-10 [K02842]
101273702: small subunit ribosomal protein S6e [K02991]
RPS6 (101274774): 40S ribosomal protein S6 [K02991]
101274788: small subunit ribosomal protein S6e [K02991]
117196421: small subunit ribosomal protein S6e [K02991]
LRP5 (101271043): low-density lipoprotein receptor-related protein 5 isoform X2 [K03068]
LRP6 (101289190): low-density lipoprotein receptor-related protein 6 isoform X2 [K03068]
GSK3B (101283259): glycogen synthase kinase-3 beta isoform X1 [K03083; EC 2.7.11.26]
SOS2 (101284580): son of sevenless homolog 2 isoform X2 [K03099]
SOS1 (101286587): son of sevenless homolog 1 isoform X1 [K03099]
105748221: son of sevenless [K03099]
TNF (101269870): tumor necrosis factor [K03156]
TNFRSF1A (101282502): tumor necrosis factor receptor superfamily member 1A [K03158]
WNT1 (101270541): proto-oncogene Wnt-1 [K03209]
101283483: translation initiation factor 4B [K03258]
EIF4B (101290303): translation initiation factor 4B [K03258]
101277344: eukaryotic translation initiation factor 4E-like [K03259]
EIF4E2 (101281614): eukaryotic translation initiation factor 4E type 2 isoform X1 [K03259]
EIF4E (101282865): eukaryotic translation initiation factor 4E isoform X4 [K03259]
EIF4E1B (101287292): eukaryotic translation initiation factor 4E type 1B [K03259]
SKP2 (101274005): S-phase kinase-associated protein 2 isoform X1 [K03875]
GRB2 (101271441): growth factor receptor-bound protein 2 [K04364]
BRAF (101277195): serine/threonine-protein kinase B-raf isoform X4 [K04365; EC 2.7.11.1]
RAF1 (101272984): RAF proto-oncogene serine/threonine-protein kinase isoform X1 [K04366; EC 2.7.11.1]
MAP2K1 (101286388): dual specificity mitogen-activated protein kinase kinase 1 [K04368; EC 2.7.12.2]
MAP2K2 (101287162): dual specificity mitogen-activated protein kinase kinase 2 isoform X1 [K04369; EC 2.7.12.2]
LAMTOR3 (101277230): ragulator complex protein LAMTOR3 [K04370]
MAPK1 (101273287): mitogen-activated protein kinase 1 isoform X1 [K04371; EC 2.7.11.24]
MAPK3 (101289394): mitogen-activated protein kinase 3 [K04371; EC 2.7.11.24]
RPS6KA3 (101270674): ribosomal protein S6 kinase alpha-3 isoform X2 [K04373; EC 2.7.11.1]
RPS6KA2 (101273796): ribosomal protein S6 kinase alpha-2 isoform X2 [K04373; EC 2.7.11.1]
RPS6KA1 (101276233): ribosomal protein S6 kinase alpha-1 isoform X2 [K04373; EC 2.7.11.1]
RPS6KA6 (101287577): ribosomal protein S6 kinase alpha-6 isoform X2 [K04373; EC 2.7.11.1]
AKT2 (101272095): RAC-beta serine/threonine-protein kinase isoform X1 [K04456; EC 2.7.11.1]
AKT1 (101273316): RAC-alpha serine/threonine-protein kinase isoform X2 [K04456; EC 2.7.11.1]
AKT3 (101288103): RAC-gamma serine/threonine-protein kinase isoform X2 [K04456; EC 2.7.11.1]
CHUK (101281072): inhibitor of nuclear factor kappa-B kinase subunit alpha isoform X1 [K04467; EC 2.7.11.10]
RHOA (101273830): transforming protein RhoA [K04513]
INS (101278494): insulin [K04526]
INSR (101283355): insulin receptor isoform X1 [K04527; EC 2.7.10.1]
RPS6KB1 (101283084): ribosomal protein S6 kinase beta-1 isoform X1 [K04688; EC 2.7.11.1]
RPS6KB2 (101286642): ribosomal protein S6 kinase beta-2 isoform X2 [K04688; EC 2.7.11.1]
IGF1R (101281976): insulin-like growth factor 1 receptor isoform X4 [K05087; EC 2.7.10.1]
IGF1 (101269950): insulin-like growth factor I isoform X2 [K05459]
PDPK1 (101270868): LOW QUALITY PROTEIN: 3-phosphoinositide-dependent protein kinase 1 [K06276; EC 2.7.11.1]
SLC3A2 (101285311): 4F2 cell-surface antigen heavy chain [K06519]
PRKAA1 (101287451): 5'-AMP-activated protein kinase catalytic subunit alpha-1 isoform X1 [K07198; EC 2.7.11.31]
PRKAA2 (101290391): 5'-AMP-activated protein kinase catalytic subunit alpha-2 isoform X1 [K07198; EC 2.7.11.31]
MTOR (101284249): serine/threonine-protein kinase mTOR isoform X1 [K07203; EC 2.7.11.1]
RPTOR (101290397): regulatory-associated protein of mTOR isoform X5 [K07204]
EIF4EBP1 (101277165): eukaryotic translation initiation factor 4E-binding protein 1 [K07205]
TSC1 (101275677): hamartin isoform X1 [K07206]
TSC2 (101276336): tuberin isoform X9 [K07207]
RHEB (101286490): GTP-binding protein Rheb isoform X1 [K07208]
IKBKB (101285763): inhibitor of nuclear factor kappa-B kinase subunit beta isoform X1 [K07209; EC 2.7.11.10]
STK11 (101269612): serine/threonine-protein kinase STK11 isoform X4 [K07298; EC 2.7.11.1]
KRAS (101281897): GTPase KRas isoform X2 [K07827]
NRAS (101276138): GTPase NRas [K07828]
MLST8 (101275081): target of rapamycin complex subunit LST8 isoform X2 [K08266]
RICTOR (101289941): rapamycin-insensitive companion of mTOR isoform X1 [K08267]
ULK2 (101285840): serine/threonine-protein kinase ULK2 isoform X2 [K08269; EC 2.7.11.1]
DDIT4 (101271609): DNA-damage-inducible transcript 4 [K08270]
STRADA (101269972): STE20-related kinase adapter protein alpha isoform X5 [K08271]
CAB39L (101275184): calcium binding protein 39 [K08272]
CAB39 (101287081): calcium binding protein 39 [K08272]
FLCN (101277086): folliculin [K09594]
CLIP1 (101275864): CAP-Gly domain-containing linker protein 1 isoform X1 [K10421]
TELO2 (101278074): telomere length regulation protein TEL2 homolog isoform X2 [K11137]
SGK1 (101281043): serine/threonine-protein kinase Sgk1 isoform X1 [K13302; EC 2.7.11.1]
SLC7A5 (101275871): solute carrier family 7 (L-type amino acid transporter), member 5 [K13780]
SEC13 (101273873): protein SEC13 homolog isoform X1 [K14004]
SEH1L (101279994): nucleoporin SEH1 isoform X1 [K14299]
SLC38A9 (101285612): solute carrier family 38 (sodium-coupled neutral amino acid transporter), member 9 [K14995]
RNF152 (101275330): E3 ubiquitin-protein ligase RNF152 [K15705; EC 2.3.2.27]
LPIN3 (101281905): phosphatidate phosphatase LPIN3 isoform X1 [K15728; EC 3.1.3.4]
LPIN1 (101288155): phosphatidate phosphatase LPIN1 isoform X1 [K15728; EC 3.1.3.4]
LPIN2 (101288744): phosphatidate phosphatase LPIN2 isoform X1 [K15728; EC 3.1.3.4]
IRS1 (101271463): insulin receptor substrate 1 [K16172]
AKT1S1 (101289949): proline-rich AKT1 substrate 1 isoform X2 [K16184]
RRAGA (101276352): Ras-related GTP-binding protein A/B [K16185]
RRAGB (101279014): Ras-related GTP-binding protein A/B [K16185]
RRAGD (101286510): Ras-related GTP-binding protein C/D [K16186]
RRAGC (101290279): Ras-related GTP-binding protein C/D [K16186]
LAMTOR5 (101282689): ragulator complex protein LAMTOR5 [K16344]
STRADB (101281111): STE20-related kinase adapter protein beta isoform X1 [K17532]
PRKCB (101277002): protein kinase C beta type isoform X1 [K19662; EC 2.7.11.13]
PRKCG (101276418): protein kinase C gamma type isoform X1 [K19663; EC 2.7.11.13]
GRB10 (101274856): growth factor receptor-bound protein 10 isoform X1 [K20064]
101284329: LOW QUALITY PROTEIN: growth factor receptor-bound protein 10-like [K20064]
SESN2 (101286950): sestrin-2 [K20394]
TBC1D7 (101277015): TBC1 domain family member 7 isoform X1 [K20396]
LAMTOR1 (101288603): ragulator complex protein LAMTOR1 [K20397]
LAMTOR2 (101284050): ragulator complex protein LAMTOR2 [K20398]
101286270: ragulator complex protein LAMTOR2 [K20398]
LAMTOR4 (101282970): ragulator complex protein LAMTOR4 [K20399]
FNIP1 (101285806): folliculin-interacting protein 1 [K20400]
FNIP2 (101285579): folliculin-interacting protein 2 [K20401]
DEPTOR (101283463): DEP domain-containing mTOR-interacting protein isoform X2 [K20402]
TTI1 (101276518): TELO2-interacting protein 1 homolog isoform X1 [K20403]
DEPDC5 (101290263): GATOR complex protein DEPDC5 isoform X4 [K20404]
NPRL2 (101279546): GATOR complex protein NPRL2 isoform X2 [K20405]
NPRL3 (101274916): GATOR complex protein NPRL3 isoform X3 [K20406]
MIOS (101282533): GATOR complex protein MIOS [K20407]
WDR24 (101289400): GATOR complex protein WDR24 [K20408]
WDR59 (101283841): GATOR complex protein WDR59 isoform X2 [K20409]
101276251: target of rapamycin complex 2 subunit MAPKAP1-like [K20410]
MAPKAP1 (101287972): target of rapamycin complex 2 subunit MAPKAP1 [K20410]
PRR5L (101277311): proline-rich protein 5-like isoform X3 [K20411]
PRR5 (101279842): proline-rich protein 5 isoform X1 [K20411]
ULK1 (101281996): serine/threonine-protein kinase ULK1 isoform X1 [K21357; EC 2.7.11.1]
CASTOR1 (101280363): cytosolic arginine sensor for mTORC1 subunit 1 [K23080]
CASTOR2 (101275923): cytosolic arginine sensor for mTORC1 subunit 2 [K23081]
